Iron uptake and transport

Organism: Rattus norvegicus
Source: Reactome R-RNO-917937; GO: intracellular iron ion homeostasis (GO:0006879)

Inferred computationally, by protein orthology, from the curated human pathway; names of forms and residue numbers follow that pathway's proteins.

Evidence (PubMed): 20495089, 18259769, 19381358

Parent pathway: Transport of small molecules
Contains the pathways:
- Transferrin endocytosis and recycling

Steps, following the curated links (steps without a link are placed after those that make their inputs):

1. SLC40A1:HEPH:6Cu2+ transports Fe2+ from cytosol to extracellular region
Fe2+ [cytosol] => Fe2+ [extracellular region]
Catalysed by: SLC40A1:HEPH:6Cu2+ [plasma membrane], ferrous iron transmembrane transporter activity
Where:
  SLC40A1:HEPH:6Cu2+ = complex of Slc40a1, HEPH, 6 Cu2+
Evidence (PubMed): 15692071, 19452451, 17486601
Next: step 2

2. Oxidation of Fe2+ by hephaestin
4 H+ + 4 Fe2+ + O2 => 4 Fe3+ + 2 H2O
Takes place in: extracellular region
Catalysed by: SLC40A1:HEPH:6Cu2+ [plasma membrane], ferroxidase activity (EC 1.16.3.1)
Evidence (PubMed): 16274220
Next: step 10

3. CUL1, SKP1, FBXL5 bind
SKP1 + CUL1 + FBXL5 => SKP1:CUL1:FBXL5
Takes place in: cytosol
Where:
  SKP1:CUL1:FBXL5 = complex of SKP1, CUL1, FBXL5
Evidence (PubMed): 19762597, 19762596
Next: step 4

4. NEDD8 binds CUL1 (in SKP1:CUL1:FXBL5)
SKP1:CUL1:FBXL5 + NEDD8 => SKP1:FBXL5:CUL1:NEDD8
Takes place in: cytosol
Where:
  SKP1:FBXL5:CUL1:NEDD8 = complex of SKP1:CUL1:FBXL5, NEDD8
Evidence (PubMed): 10597293
Next: step 5

5. SKP1:FBXL5:CUL1:NEDD8 ubiquitinylates IREB2
3 ubiquitin + IREB2 => Ub-K-IREB2 (Ireb2)
Takes place in: cytosol
Catalysed by: SKP1:FBXL5:CUL1:NEDD8, ubiquitin-protein transferase activity (EC 6.3.2.19)
Where:
  ubiquitin = any of Uba52(1-76), Ubc(1-76), UBB(1-76), Rps27a(1-76)
  Ub-K-IREB2 (Ireb2): with ubiquitinylated lysine
Evidence (PubMed): 19762597, 19762596

6. Reduction of extracellular Fe3+
Fe3+ + e- => Fe2+
Takes place in: extracellular region
Catalysed by: CYBRD1:Heme [plasma membrane], oxidoreductase activity, acting on metal ions (EC 1.16)
Where:
  e- = electron
  CYBRD1:Heme = complex of CYBRD1, 2 heme
  heme = ferroheme b(2-)
Evidence (PubMed): 16510471, 18194661
Next: step 7

7. SLC11A2 cotransports Fe2+, H+ from extracellular region to cytosol
H+ [extracellular region] + Fe2+ [extracellular region] => Fe2+ [cytosol] + H+ [cytosol]
Catalysed by: Slc11a2 [plasma membrane], iron ion transmembrane transporter activity
Evidence (PubMed): 10625641
Next: step 8
Leads on, in another pathway, to: NRAMP1 transports divalent metal ions across phagosomal membranes of macrophages (in Metal ion SLC transporters)

8. Ferroportin mediates iron efflux on macrophages
Fe2+ [cytosol] => Fe2+ [extracellular region]
Catalysed by: SLC40A1:CP:6Cu2+ [plasma membrane], iron ion transmembrane transporter activity
Where:
  SLC40A1:CP:6Cu2+ = complex of 6 Cu2+, Slc40a1, CP
Evidence (PubMed): 15692071, 19021540

9. Oxidation of Fe2+ by ceruloplasmin
4 H+ + 4 Fe2+ + O2 => 4 Fe3+ + 2 H2O
Takes place in: extracellular region
Catalysed by: SLC40A1:CP:6Cu2+ [plasma membrane], ferroxidase activity (active unit: CP) (EC 1.16.3.1)
Evidence (PubMed): 2154449
Next: step 10

10. apoTF binds 2Fe3+ to form holoTF
2 Fe3+ + apoTF => holoTF
Takes place in: extracellular region
Where:
  holoTF = complex of 2 Fe3+, apoTF
Evidence (PubMed): 16793765
Next: Transferrin endocytosis and recycling
Leads on, in another pathway, to: TFRC dimer binds 2xholoTF (in Transferrin endocytosis and recycling)

11. ACO1 binds 4Fe-4S
4Fe-4S + ACO1 => ACO1:4Fe-4S
Takes place in: cytosol
Catalysed by: ACO1, iron-sulfur cluster binding
Activators (+): Fe2+
Where:
  ACO1:4Fe-4S = complex of 4Fe-4S, ACO1
Evidence (PubMed): 1946430, 16407072, 8041788
Leads on, in another pathway, to: ACO1:4Fe-4S isomerises CIT to ISCIT (in NADPH regeneration)

12. CANDI binds CUL1
CUL1 + CAND1 => CANDI:CUL1
Takes place in: cytosol
Where:
  CANDI:CUL1 = complex of CUL1, CAND1
Evidence (PubMed): 12504026, 15537541

13. Ferritin Complex oxidises 4Fe2+ to Fe(3+)O(OH)
4 Fe2+ + 4 O2 + 4 H+ => 4 Fe(3+)O(OH)
Takes place in: cytosol
Catalysed by: Ferritin Complex, ferroxidase activity (EC 1.16.3.1)
Where:
  Fe(3+)O(OH) = iron(III) oxide-hydroxide(1-)
  Ferritin Complex = complex of 24 FTH1:FTL
  FTH1:FTL = any of Homologues of FTH1, FTL (Ftl1)
  Homologues of FTH1 = any of FTH1 (Fth1-ps5), FTH1
Evidence (PubMed): 8695634

14. FTMT 24mer oxidises 4Fe2+ to 4Fe(3+)O(OH)
4 O2 + 4 H+ + 4 Fe2+ => 4 Fe(3+)O(OH)
Takes place in: mitochondrial matrix
Catalysed by: FTMT 24mer, ferroxidase activity (EC 1.16.3.1)
Where:
  FTMT 24mer = complex of 24 FTMT
Evidence (PubMed): 15201052, 11323407

15. SLC46A1 transports hemes from extracellular region to cytosol
Hemes [extracellular region] => Hemes [cytosol]
Catalysed by: Slc46a1 [plasma membrane], heme transmembrane transporter activity
Where:
  Hemes = any of heme, FeHM
  FeHM = ferriheme b
Evidence (PubMed): 16143108

16. HMOX1 dimer, HMOX2 cleave heme
3 NADPH + ferroheme + 3 O2 => Fe2+ + BV + 3 NADP+ + 3 H2O + CO
Takes place in: cytosol
Catalysed by: HMOX1 dimer, HMOX2 [endoplasmic reticulum membrane], heme oxygenase (decyclizing) activity (EC 1.14.14.18)
Where:
  ferroheme = ferroheme b(2-)
  BV = biliverdin(2-)
  CO = carbon monoxide
  HMOX1 dimer, HMOX2 = any of HMOX1 dimer, HMOX2
  HMOX1 dimer = complex of 2 HMOX1
Evidence (PubMed): 9380736, 19556236
Leads on, in another pathway, to: BLVRA:Zn2+, BLVRB reduce BV to BIL (in Cytoprotection by HMOX1)

17. LCN2:2,5DHBA binds Fe3+
Fe3+ + LCN2:2,5DHBA => LCN2:2,5DHBA:Fe3+
Takes place in: extracellular region
Where:
  LCN2:2,5DHBA = complex of LCN2, 2.5DHBA
  2.5DHBA = 2,5-dihydroxybenzoic acid
  LCN2:2,5DHBA:Fe3+ = complex of Fe3+, LCN2:2,5DHBA
Evidence (PubMed): 15531878, 20550936, 12453412

18. Fe3+ dissociates from SLC22A17:LCN2:2,5DHBA
SLC22A17:LCN2:2,5DHBA:Fe3+ [plasma membrane] => SLC22A17:LCN2:2,5DHBA [plasma membrane] + Fe3+ [cytosol]
Catalysed by: Slc22a17 [plasma membrane], transmembrane transporter activity
Where:
  SLC22A17:LCN2:2,5DHBA:Fe3+ = complex of Slc22a17, LCN2:2,5DHBA:Fe3+
  SLC22A17:LCN2:2,5DHBA = complex of Slc22a17, LCN2:2,5DHBA
Evidence (PubMed): 15531878, 16377569, 12453412

19. Export of heme to the blood by ABCG2
ATP [cytosol] + ferroheme [cytosol] + H2O [cytosol] => heme [extracellular region] + H+ [cytosol] + ADP [cytosol] + Pi [cytosol]
Catalysed by: ABCG2 tetramer [plasma membrane], ABC-type heme transporter activity (EC 7.6.2.5)
Where:
  ABCG2 tetramer = complex of 4 HC-ABCG2 (Abcg2)
  HC-ABCG2 (Abcg2): with L-cystine (cross-link) at 603
Evidence (PubMed): 12958161, 15044468, 15001581, 14576842, 24782769
Leads on, in another pathway, to: ALB binds extracellular heme (in Heme biosynthesis)

Participating genes (sub-pathways included) (56): A0A8I5ZQ24, Abcg2, Aco1, Atp6ap1, Atp6v0a1, Atp6v0a4, Atp6v0b, Atp6v0c, Atp6v0d1, Atp6v0d2, Atp6v0e1, Atp6v0e2, Atp6v1a, Atp6v1b1, Atp6v1b2, Atp6v1c1, Atp6v1c2, Atp6v1d, Atp6v1e1, Atp6v1e2, Atp6v1f, Atp6v1g1, Atp6v1g2, Atp6v1g3, Cand1, Cp, Cul1, Cybrd1, Fbxl5, Fth1, Fth1-ps5, Ftl1, Ftmt, Heph, Hfe, Hmox1, Hmox2, Ireb2, Lcn2, Mcoln1, Nedd8, Rps27a, Skp1, Slc11a2, Slc22a17, Slc40a1, Slc46a1, Steap3, Steap4, Tcirg1, Tf, Tfr2, Tfrc, Uba52, Ubb, Ubc